DUMP biosynthesis in Corynebacterium pyruviciproducens ATCC BAA-1742

Class: Pyrimidine metabolism. Proteins placed by automatic annotation (unreviewed entries).

Sub-pathway: dUMP from dCTP
Step 1 of 1: dCTP deaminase (dUMP-forming) (EC 3.5.4.30). Genes: dcd (HMPREF1219_01569, S2ZWG9)
  dCTP + 2 H2O = dUMP + NH4(+) + diphosphate [RHEA:19205]

Sub-pathway: dUMP from dCTP (dUTP route)
Step 2 of 2: dUTP diphosphatase (EC 3.6.1.23). Genes: dut (HMPREF1219_00739, S2Z7R6)
  dUTP + H2O = dUMP + diphosphate + H(+) [RHEA:10248]
